Glycine, serine and threonine metabolism in Parvularcula bermudensis HTCC2503
Subsystem of EMBL GEMs Parvularcula bermudensis HTCC2503, a genome-scale metabolic model of Parvularcula bermudensis HTCC2503. It holds 4 reactions.
The model file names no subsystems; reactions are grouped by the subsystem or pathway that their identifiers have in BiGG, VMH, KEGG or MetaCyc, so a group may be only a fragment of its pathway.

1. Betaine-aldehyde dehydrogenase, EC 1.2.1.8
   Betaine aldehyde + H2O + NAD+ -> Glycine betaine + 2 H+ + NADH  (cytosol)

2. Betaine-homocysteine S-methyltransferase, EC 2.1.1.5
   Glycine betaine + L-Homocysteine -> L-Methionine + N,N-Dimethylglycine  (cytosol)

3. DMGDH
   FAD + H2O + N,N-Dimethylglycine <-> FADH2 + Formaldehyde + Sarcosine  (cytosol)

4. Dihydrolipoamide dehydrogenase
   NAD+ + Dihydrolipoyl carrier protein LarG -> H+ + NADH + Lipoyl carrier protein LarG  (cytosol)